# Selenocompound metabolism - Entomomonas moraniae
KEGG pathway emo00450
Organism: Entomomonas moraniae (Prokaryotes > Bacteria > other Gammaproteobacteria > Entomomonas)
Derived from the reference map by orthology, which does not show that the pathway is active here.
Class: Metabolism > Metabolism of other amino acids

Reactions:
Hydrogen selenide => Selenophosphoric acid. ATP + Hydrogen selenide + H2O <=> AMP + Selenophosphoric acid + Orthophosphate (R03595, EC 2.7.9.3). Catalysed by selenide, water dikinase: selD (DM558_01325).
L-Seryl-tRNA(Sec) + Selenophosphoric acid => L-Selenocysteinyl-tRNA(Sec). L-Seryl-tRNA(Sec) + Selenophosphoric acid <=> L-Selenocysteinyl-tRNA(Sec) + Orthophosphate (R08219, EC 2.9.1.1). Catalysed by L-seryl-tRNA(Ser) seleniumtransferase: selA (DM558_01330).
Selenate => Adenylyl selenate. ATP + Selenate <=> Diphosphate + Adenylyl selenate (R04929, EC 2.7.7.4). Catalysed by bifunctional enzyme CysN/CysC: cysN (DM558_11390); sulfate adenylyltransferase subunit 2: cysD (DM558_11395).
L-Selenocystathionine => Selenohomocysteine. L-Selenocystathionine + H2O <=> Selenohomocysteine + Ammonia + Pyruvate (R04941, EC 4.4.1.13). Catalysed by cysteine-S-conjugate beta-lyase: DM558_03415.
Selenohomocysteine => L-Selenomethionine. Selenohomocysteine + 5-Methyltetrahydropteroyltri-L-glutamate <=> L-Selenomethionine + Tetrahydropteroyltri-L-glutamate (R09365, EC 2.1.1.13, 2.1.1.14). Catalysed by 5-methyltetrahydrofolate--homocysteine methyltransferase: DM558_07145; 5-methyltetrahydropteroyltriglutamate--homocysteine methyltransferase: DM558_04230.
L-Selenomethionine => Selenomethionyl-tRNA(Met). ATP + L-Selenomethionine + tRNA(Met) <=> AMP + Diphosphate + Selenomethionyl-tRNA(Met) (R04773, EC 6.1.1.10). Catalysed by methionyl-tRNA synthetase: DM558_15170.
Selenite => Hydrogen selenide. Hydrogen selenide + 3 NADP+ + 3 H2O <=> Selenite + 3 NADPH + 5 H+ (R03596, EC 1.8.1.9). Catalysed by thioredoxin reductase (NADPH): trxB (DM558_05940).
Methylselenic acid => Methaneselenol. 2 NADPH + 2 H+ + Methylselenic acid <=> 2 NADP+ + 2 H2O + Methaneselenol (R09372, EC 1.8.1.9). Catalysed by thioredoxin reductase (NADPH): trxB.
